Taurine and hypotaurine metabolism - Nakamurella antarctica
KEGG pathway nak00430
Organism: Nakamurella antarctica (Prokaryotes > Bacteria > Actinomycetota > Nakamurella)
Projected from a reference pathway through KEGG orthologs, so not all of it need apply to this organism.
Only part of this genome's gene assignments is listed here.
Class: Metabolism > Metabolism of other amino acids

## Phosphate acetyltransferase-acetate kinase pathway, acetyl-CoA => acetate (module M00579, complete in this genome)
1) Acetyl-CoA <=> Acetyl phosphate. Acetyl-CoA + Orthophosphate <=> CoA + Acetyl phosphate (R00230, EC 2.3.1.8). Catalysed by phosphate acetyltransferase: EH165_01890.
2) Acetyl phosphate <=> Acetate. ATP + Acetate <=> ADP + Acetyl phosphate (R00315, EC 2.7.2.1). Catalysed by acetate kinase: EH165_01895.

## Further reactions
  2-Oxoglutarate + Taurine => L-Glutamate + Sulfoacetaldehyde. Taurine + 2-Oxoglutarate <=> Sulfoacetaldehyde + L-Glutamate (R01684, EC 2.6.1.55). Catalysed by taurine---2-oxoglutarate transaminase: EH165_00250.
  L-Glutamate => 2-Oxoglutarate. L-Glutamate + NAD+ + H2O <=> 2-Oxoglutarate + Ammonia + NADH + H+ (R00243, EC 1.4.1.2). Catalysed by glutamate dehydrogenase: EH165_09340.
  Taurine => 5-L-Glutamyl-taurine. (5-L-Glutamyl)-peptide + Taurine <=> Peptide + 5-L-Glutamyl-taurine (R01687, EC 2.3.2.2). Catalysed by gamma-glutamyltranspeptidase / glutathione hydrolase: EH165_00705, EH165_07935.
  L-Alanine <=> Pyruvate. L-Alanine + NAD+ + H2O <=> Pyruvate + Ammonia + NADH + H+ (R00396, EC 1.4.1.1). Catalysed by alanine dehydrogenase: ald (EH165_05095).

## Modules complete in this genome
  Phosphate acetyltransferase-acetate kinase pathway, acetyl-CoA => acetate (M00579)
